Organism: Trueperella pyogenes TP6375, genome GCF_000612055.1 (Actinomycetota); 3 of 3 orthologous groups of one pathway present.

- ThrB, Homoserine kinase (COG0083; EC 2.7.1.39): CQ11_RS10080 (WP_024963777.1, 297 aa)
- SrkA, Homoserine kinase (COG2334; EC 2.7.1.39): CQ11_RS04790 (WP_024963353.1, 405 aa), CQ11_RS06970 (WP_143595430.1, 368 aa)
- ThrC, Threonine synthase (COG0498; EC 4.2.3.1): CQ11_RS10075 (WP_024963778.1, 366 aa)

Pathway or system: Threonine biosynthesis.
